2-deoxy-D-ribose 1-phosphate degradation in Microbacterium paludicola

Class: Carbohydrate degradation. Proteins placed by automatic annotation (unreviewed entries).

Sub-pathway: D-glyceraldehyde 3-phosphate and acetaldehyde from 2-deoxy-alpha-D-ribose 1-phosphate
Step 2 of 2: deoxyribose-phosphate aldolase (EC 4.1.2.4). Genes: deoC (E4U02_05480, A0A4Y9FW38)
  2-deoxy-D-ribose 5-phosphate = D-glyceraldehyde 3-phosphate + acetaldehyde [RHEA:12821]
